A KEGG organism pathway
Organism: Xylophilus sp. GOD-11R (Prokaryotes > Bacteria > Betaproteobacteria > Xylophilus)
Projected from a reference pathway through KEGG orthologs, so not all of it need apply to this organism.

[Genes]
R9X41_15215: glycosyltransferase WbuB [K03208]
R9X41_22870: MBOAT family O-acyltransferase [K19294]
R9X41_10325: MBOAT family O-acyltransferase [K19294]
R9X41_22865: cell division protein FtsQ [K19295]
R9X41_04505: serine acetyltransferase [K00640; EC 2.3.1.30]
cysE (R9X41_10560): serine O-acetyltransferase [K00640; EC 2.3.1.30]
epsC (R9X41_12240): serine O-acetyltransferase EpsC [K00640; EC 2.3.1.30]
R9X41_15175: sugar transferase [K16566]
R9X41_12265: acyltransferase [K16568]

This pathway is Exopolysaccharide biosynthesis - Xylophilus sp. GOD-11R.
KEGG pathway xyg00543
Class: Metabolism > Glycan biosynthesis and metabolism
